A KEGG organism pathway
Organism: Halostagnicola larsenii (Prokaryotes > Archaea > Methanobacteriota > Halostagnicola)
Genes are placed on KEGG's reference pathway by orthology. The organism may not use every step.

Reaction sequence 1 (genes listed for only part of it):
Step 1: Uroporphyrinogen III => Precorrin 2. 2 S-Adenosyl-L-methionine + Uroporphyrinogen III <=> 2 S-Adenosyl-L-homocysteine + Precorrin 2 (R03194, EC 2.1.1.107). Catalysed by uroporphyrin-III C-methyltransferase: HALLA_04965.
Step 2: Precorrin 2 => Sirohydrochlorin. Precorrin 2 + NAD+ <=> Sirohydrochlorin + NADH + H+ (R03947, EC 1.3.1.76). Catalysed by precorrin-2 dehydrogenase: HALLA_17045.
Step 3: Sirohydrochlorin => Cobalt-sirohydrochlorin. Sirohydrochlorin + Cobalt ion <=> Cobalt-sirohydrochlorin + 2 H+ (R05807, EC 4.99.1.3). Catalysed by sirohydrochlorin cobaltochelatase: HALLA_09870, HALLA_10065.
Step 4: Cobalt-sirohydrochlorin => Cobalt-factor III. Cobalt-sirohydrochlorin + S-Adenosyl-L-methionine <=> Cobalt-factor III + S-Adenosyl-L-homocysteine (R05808, EC 2.1.1.151). Catalysed by precorrin-2/cobalt-factor-2 C20-methyltransferase: HALLA_10100.
Step 5: Cobalt-factor III => Cobalt-precorrin 4. S-Adenosyl-L-methionine + Cobalt-factor III + Reduced acceptor <=> S-Adenosyl-L-homocysteine + Cobalt-precorrin 4 + Acceptor (R11580, EC 2.1.1.272). Catalysed by precorrin-3B C17-methyltransferase / cobalt-factor III methyltransferase: HALLA_10080, HALLA_10085.
Step 6: Cobalt-precorrin 4 => Cobalt-precorrin 5A. Cobalt-precorrin 4 + S-Adenosyl-L-methionine <=> Cobalt-precorrin 5A + S-Adenosyl-L-homocysteine (R05810, EC 2.1.1.271). Catalysed by precorrin-4/cobalt-precorrin-4 C11-methyltransferase: HALLA_10095.
Step 7: Cobalt-precorrin 5A => Cobalt-precorrin 5B. Cobalt-precorrin 5A + H2O <=> Cobalt-precorrin 5B + Acetaldehyde (R07772, EC 3.7.1.12). Catalysed by cobalt-precorrin 5A hydrolase: HALLA_10090.
Step 8: Cobalt-precorrin 5B => Cobalt-precorrin 6. Reaction R07773. No gene is listed for this step.
Step 9: Cobalt-precorrin 6 => Cobalt-dihydro-precorrin 6. Reaction R05812. No gene is listed for this step.
Step 10: Cobalt-dihydro-precorrin 6 => Cobalt-precorrin 7. Cobalt-dihydro-precorrin 6 + S-Adenosyl-L-methionine <=> Cobalt-precorrin 7 + S-Adenosyl-L-homocysteine + CO2 (R07774, EC 2.1.1.196). Catalysed by cobalt-precorrin-6B (C15)-methyltransferase: HALLA_10105.
Step 11: Cobalt-precorrin 7 => Cobalt-precorrin 8. Cobalt-precorrin 7 + S-Adenosyl-L-methionine <=> Cobalt-precorrin 8 + S-Adenosyl-L-homocysteine (R07775, EC 2.1.1.289). Catalysed by cobalt-precorrin-7 (C5)-methyltransferase: HALLA_10125.
Step 12: Cobalt-precorrin 8 <=> Cobyrinate (R05814, EC 5.4.99.60). Catalysed by precorrin-8X/cobalt-precorrin-8 methylmutase: HALLA_10130.
Step 13: Cobyrinate => Cob(II)yrinate a,c diamide. Cobyrinate + 2 L-Glutamine + 2 ATP + 2 H2O <=> Cob(II)yrinate a,c diamide + 2 L-Glutamate + 2 ADP + 2 Orthophosphate (R05815, EC 6.3.5.11). Catalysed by cobyrinic acid a,c-diamide synthase: HALLA_10110.

Reaction sequence 2 (genes listed for only part of it):
Step 1: L-Glutamyl-tRNA(Glu) => (S)-4-Amino-5-oxopentanoate. L-Glutamyl-tRNA(Glu) + NADPH + H+ <=> (S)-4-Amino-5-oxopentanoate + tRNA(Glu) + NADP+ (R04109, EC 1.2.1.70). Catalysed by glutamyl-tRNA reductase: HALLA_17050.
Step 2: (S)-4-Amino-5-oxopentanoate => 5-Aminolevulinate. 5-Aminolevulinate <=> (S)-4-Amino-5-oxopentanoate (R02272, EC 5.4.3.8). Catalysed by glutamate-1-semialdehyde 2,1-aminomutase: HALLA_01125, HALLA_04980.
Step 3: 5-Aminolevulinate => Porphobilinogen. 2 5-Aminolevulinate <=> Porphobilinogen + 2 H2O (R00036, EC 4.2.1.24). Catalysed by porphobilinogen synthase: HALLA_04990.
Step 4: Porphobilinogen => Hydroxymethylbilane. 4 Porphobilinogen + H2O <=> Hydroxymethylbilane + 4 Ammonia (R00084, EC 2.5.1.61). Catalysed by hydroxymethylbilane synthase: HALLA_04970.
Step 5: Hydroxymethylbilane => Uroporphyrinogen III. Hydroxymethylbilane <=> Uroporphyrinogen III + H2O (R03165, EC 4.2.1.75). Catalysed by uroporphyrinogen-III synthase: HALLA_04960.
Step 6: Uroporphyrinogen III => Precorrin 2. Reaction R03194 (HALLA_04965), as in step 1 of reaction sequence 1.
Step 7: Precorrin 2 => Sirohydrochlorin. Reaction R03947 (HALLA_17045), as in step 2 of reaction sequence 1.
Step 8: Sirohydrochlorin => Siroheme. Reaction R02864. No gene is listed for this step.

Reaction sequence 3 (genes listed for only part of it):
Step 1: Uroporphyrinogen III => Precorrin 2. Reaction R03194 (HALLA_04965), as in step 1 of reaction sequence 1.
Step 2: Precorrin 2 => Precorrin 3A. S-Adenosyl-L-methionine + Precorrin 2 <=> S-Adenosyl-L-homocysteine + Precorrin 3A + H+ (R03948, EC 2.1.1.130). Catalysed by precorrin-2/cobalt-factor-2 C20-methyltransferase: HALLA_10100.
Step 3: Precorrin 3A => Precorrin 3B. Reaction R05217. No gene is listed for this step.
Step 4: Precorrin 3B => Precorrin 4. S-Adenosyl-L-methionine + Precorrin 3B <=> S-Adenosyl-L-homocysteine + Precorrin 4 (R05180, EC 2.1.1.131). Catalysed by precorrin-3B C17-methyltransferase / cobalt-factor III methyltransferase: HALLA_10080, HALLA_10085.
Step 5: Precorrin 4 => Precorrin 5. S-Adenosyl-L-methionine + Precorrin 4 <=> S-Adenosyl-L-homocysteine + Precorrin 5 (R05181, EC 2.1.1.133). Catalysed by precorrin-4/cobalt-precorrin-4 C11-methyltransferase: HALLA_10095.
Step 6: Precorrin 5 => Precorrin 6X. Reaction R05219. No gene is listed for this step.
Step 7: Precorrin 6X => Precorrin 6Y. Reaction R05150. No gene is listed for this step.
Step 8: Precorrin 6Y => Precorrin 8X. Reaction R05149. No gene is listed for this step.
Step 9: Precorrin 8X <=> Hydrogenobyrinate (R05177, EC 5.4.99.61). Catalysed by precorrin-8X/cobalt-precorrin-8 methylmutase: HALLA_10130.
Step 10: Hydrogenobyrinate => Hydrogenobyrinate a,c diamide. Hydrogenobyrinate + 2 L-Glutamine + 2 ATP + 2 H2O <=> Hydrogenobyrinate a,c diamide + 2 Orthophosphate + 2 L-Glutamate + 2 ADP (R05224, EC 6.3.5.9). Catalysed by cobyrinic acid a,c-diamide synthase: HALLA_10110.
Step 11: Hydrogenobyrinate a,c diamide => Cob(II)yrinate a,c diamide. Hydrogenobyrinate a,c diamide + Cobalt ion + ATP + H2O <=> Cob(II)yrinate a,c diamide + Orthophosphate + ADP + H+ (R05227, EC 6.6.1.2). Catalysed by cobaltochelatase CobN: HALLA_10135.

Reaction sequence 4 (genes listed for only part of it):
Step 1: Cob(II)yrinate a,c diamide => Adenosyl cobyrinate a,c diamide. 2 ATP + 2 Cob(II)yrinate a,c diamide + [Reduced NADPH---hemoprotein reductase] <=> 2 Triphosphate + 2 Adenosyl cobyrinate a,c diamide + [Oxidized NADPH---hemoprotein reductase] (R12184, EC 2.5.1.17). Catalysed by cob(I)alamin adenosyltransferase: HALLA_11475; cob(I)alamin adenosyltransferase: HALLA_19800.
Step 2: Adenosyl cobyrinate a,c diamide => Adenosyl cobyrinate hexaamide. Adenosyl cobyrinate a,c diamide + 4 L-Glutamine + 4 ATP + 4 H2O <=> Adenosyl cobyrinate hexaamide + 4 L-Glutamate + 4 Orthophosphate + 4 ADP (R05225, EC 6.3.5.10). Catalysed by adenosylcobyric acid synthase: HALLA_19795.
Step 3: Adenosyl cobyrinate hexaamide => Adenosyl cobinamide. ATP + Adenosyl cobyrinate hexaamide + (R)-1-Aminopropan-2-ol <=> ADP + Orthophosphate + Adenosyl cobinamide (R07302, EC 6.3.1.10). Catalysed by adenosylcobinamide-phosphate synthase: HALLA_15885.
Step 4: Adenosyl cobinamide => Adenosyl cobinamide phosphate. Reaction R05221 or R06558. No gene is listed for this step.
* Alternative to steps 3-4: Adenosyl cobyrinate hexaamide => Adenosyl cobinamide phosphate. Adenosyl cobyrinate hexaamide + D-1-Aminopropan-2-ol O-phosphate + ATP <=> Adenosyl cobinamide phosphate + ADP + Orthophosphate (R06529, EC 6.3.1.10). Catalysed by adenosylcobinamide-phosphate synthase: HALLA_15885.
Step 5: Adenosyl cobinamide phosphate => Adenosine-GDP-cobinamide. Adenosyl cobinamide phosphate + GTP <=> Adenosine-GDP-cobinamide + Diphosphate (R05222, EC 2.7.7.62). Catalysed by adenosylcobinamide-phosphate guanylyltransferase: HALLA_15875.
Step 6: New starting compound: Dimethylbenzimidazole => N1-(5-Phospho-alpha-D-ribosyl)-5,6-dimethylbenzimidazole. Reaction R04148. No gene is listed for this step.
Step 7: N1-(5-Phospho-alpha-D-ribosyl)-5,6-dimethylbenzimidazole => alpha-Ribazole. Reaction R04594. No gene is listed for this step.
Step 8: Adenosine-GDP-cobinamide + alpha-Ribazole => Cobamide coenzyme. Cobamide coenzyme + GMP <=> Adenosine-GDP-cobinamide + alpha-Ribazole (R05223, EC 2.7.8.26). Catalysed by adenosylcobinamide-GDP ribazoletransferase: HALLA_15880.

Reaction sequence 5 (genes listed for only part of it):
Step 1: Siroheme => 12,18-Didecarboxysiroheme. Siroheme <=> 12,18-Didecarboxysiroheme + 2 CO2 (R12000, EC 4.1.1.111). Catalysed by siroheme decarboxylase: HALLA_06430, HALLA_17040.
Step 2: 12,18-Didecarboxysiroheme => Fe-coproporphyrin III. Reaction R12001. No gene is listed for this step.
Step 3: Fe-coproporphyrin III => Heme. Fe-coproporphyrin III + 2 Hydrogen peroxide <=> Heme + 2 CO2 + 4 H2O (R11522, EC 1.3.98.5). Catalysed by hydrogen peroxide-dependent heme synthase: HALLA_17850.

Further reactions:
* L-Glutamate => L-Glutamyl-tRNA(Glu). tRNA(Glu) + L-Glutamate + ATP <=> L-Glutamyl-tRNA(Glu) + Diphosphate + AMP (R05578, EC 6.1.1.17). Catalysed by glutamyl-tRNA synthetase: HALLA_13940.
* Cob(I)yrinate a,c diamide => Adenosyl cobyrinate a,c diamide. Cob(I)yrinate a,c diamide + ATP <=> Adenosyl cobyrinate a,c diamide + Triphosphate (R05220, EC 2.5.1.17). Catalysed by cob(I)alamin adenosyltransferase: HALLA_11475; cob(I)alamin adenosyltransferase: HALLA_19800.
* Protoporphyrin => Magnesium protoporphyrin. ATP + Protoporphyrin + Magnesium cation + H2O <=> ADP + Orthophosphate + Magnesium protoporphyrin + 2 H+ (R03877, EC 6.6.1.1). Catalysed by magnesium chelatase subunit D: HALLA_10140.
* Fe2+ => Fe3+. Oxygen + 4 Fe2+ + 4 H+ <=> 4 Fe3+ + 2 H2O (R00078, EC 1.16.3.1). Catalysed by bacterioferritin: HALLA_08405.
* Heme => Heme O. Heme + H2O + trans,trans-Farnesyl diphosphate <=> Heme O + Diphosphate (R07411, EC 2.5.1.141). Catalysed by heme o synthase: HALLA_08930.
* Heme O => Heme A. Heme O + H2O + 2 Acceptor <=> Heme A + 2 Reduced acceptor (R07412, EC 1.17.99.9). Catalysed by heme a synthase: HALLA_14995.
* Adenosyl cobinamide => Adenosyl cobyrinate hexaamide. Adenosyl cobyrinate hexaamide + (R)-1-Aminopropan-2-ol <=> Adenosyl cobinamide + H2O (R05226, EC 3.5.1.90). Catalysed by adenosylcobinamide hydrolase: HALLA_15860.
* Cob(I)alamin => Cobamide coenzyme. ATP + Cob(I)alamin <=> Triphosphate + Cobamide coenzyme (R01492, EC 2.5.1.17). Catalysed by cob(I)alamin adenosyltransferase: HALLA_11475; cob(I)alamin adenosyltransferase: HALLA_19800.
* L-Threonine O-3-phosphate => D-1-Aminopropan-2-ol O-phosphate. L-Threonine O-3-phosphate <=> D-1-Aminopropan-2-ol O-phosphate + CO2 (R06530, EC 4.1.1.81). Catalysed by threonine-phosphate decarboxylase: HALLA_15865.
* Cobinamide => Adenosyl cobinamide. ATP + Cobinamide <=> Triphosphate + Adenosyl cobinamide (R07268, EC 2.5.1.17). Catalysed by cob(I)alamin adenosyltransferase: HALLA_11475; cob(I)alamin adenosyltransferase: HALLA_19800.

The pathway described above: Porphyrin metabolism - Halostagnicola larsenii
KEGG pathway hlr00860
Class: Metabolism > Metabolism of cofactors and vitamins

Porphyrins are a group of chemical compounds with the backbone ring structure consisting of four linked pyrrole units. Metal complexes of porphyrins, as well as those of corrinoids with the one-carbon shorter ring structure, play important biological roles. They include iron-containing heme, magnesium-containing chlorophyll, nickel-containing coenzyme F430 and cobalt-containing cobamide (such as vitamin B12 coenzyme) as shown in this map.
